(S)-allantoin degradation in Solirubrobacter pauli

Class: Nitrogen metabolism. Proteins placed by automatic annotation (unreviewed entries).

Sub-pathway: allantoate from (S)-allantoin
Step 1 of 1: allantoinase (EC 3.5.2.5). Genes: allB (C8N24_4490, A0A660KZ91)
  (S)-allantoin + H2O = allantoate + H(+) [RHEA:17029]
